Protein translocation > chloroplast > thylakoid membrane Tat translocation system
Arabidopsis thaliana, MapMan bin assignment (PLAZA 5.0)

Identifier: 23.1.6
Parent bin: Protein translocation > chloroplast
Child terms with annotated genes: Protein translocation > chloroplast > thylakoid membrane Tat translocation system > component cpTatC (1); Protein translocation > chloroplast > thylakoid membrane Tat translocation system > component Tha4 (1); Protein translocation > chloroplast > thylakoid membrane Tat translocation system > component HCF106 (1)

Protein translocation > chloroplast > thylakoid membrane Tat translocation system > component cpTatC (1):
- APG2 (Sec-independent periplasmic protein translocase)

Protein translocation > chloroplast > thylakoid membrane Tat translocation system > component Tha4 (1):
AT5G28750

Protein translocation > chloroplast > thylakoid membrane Tat translocation system > component HCF106 (1):
HCF106
